Organism: Rosa chinensis

Inferred computationally, by protein orthology, from the curated rice pathway; names of forms and residue numbers follow that pathway's proteins.

Steps, following the curated links (steps without a link are placed after those that make their inputs):

Step 1. 2-isopropylmalate synthase
KIV + Ac-CoA + H2O → 2-isopropylmalate + CoA-SH
Takes place in: cytosol
Enzyme or catalyst: Homologues of 2-isopropylmalate synthase B (LOC_OS11G04670.1), 2-isopropylmalate synthase activity (EC 2.3.3.13)
Where:
  KIV = 3-methyl-2-oxobutanoate
  Ac-CoA = acetyl-CoA(4-)
  2-isopropylmalate = (2S)-2-isopropylmalate(2-)
  CoA-SH = coenzyme A(4-)
  Homologues of 2-isopropylmalate synthase B (LOC_OS11G04670.1) = any of RchiOBHm_Chr2g0116561, LOC112187363
Follows, from another pathway: dihydroxy-acid dehydratase
Next: step 2

Step 2. 3-isopropylmalate dehydratase
2-isopropylmalate → 3-isopropylmalate
Takes place in: cytosol
Enzyme or catalyst: 3-isopropylmalate dehydratase, 3-isopropylmalate dehydratase activity (EC 4.2.1.33)
Where:
  3-isopropylmalate = (2R,3S)-3-isopropylmalate(2-)
  3-isopropylmalate dehydratase = any of LOC112186046, Homologues of 3-isopropylmalate dehydratase large subunit 2 (LOC_OS02G03260.1)
  Homologues of 3-isopropylmalate dehydratase large subunit 2 (LOC_OS02G03260.1) = any of LOC112172605, LOC112197145, LOC112197147
Next: step 3

Step 3. 3-isopropylmalate dehydrogenase
3-isopropylmalate + NAD+ → 2-isopropyl-3-oxosuccinate + NADH + H+
Takes place in: cytosol
Enzyme or catalyst: 3-isopropylmalate dehydrogenase [mitochondrial matrix], 3-isopropylmalate dehydrogenase activity (EC 1.1.1.85)
Where:
  2-isopropyl-3-oxosuccinate = (2S)-2-isopropyl-3-oxosuccinate(2-)
  3-isopropylmalate dehydrogenase = any of Homologues of IDH (NAD) r2 (LOC_OS04G40310.1, LOC112191818
  Homologues of IDH (NAD) r2 (LOC_OS04G40310.1 = any of LOC112172665, LOC112188192, LOC112184736, LOC112174313, LOC112186168

Step 4. Branched-chain amino acid aminotransferase
KIC + L-Glu → L-Leu + 2OG
Takes place in: cytosol
Enzyme or catalyst: Homologues of cytokinin-O-glucosyltransferase 2 (LOC_OS04G25800.1), branched-chain-amino-acid:2-oxoglutarate transaminase activity (EC 2.6.1.42)
Where:
  KIC = 4-methyl-2-oxopentanoate
  L-Glu = L-glutamate(1-)
  L-Leu = L-leucine zwitterion
  2OG = 2-oxoglutarate(2-)
  Homologues of cytokinin-O-glucosyltransferase 2 (LOC_OS04G25800.1) = any of LOC112188804, LOC112172336

Members (14): LOC112172336, LOC112172605, LOC112172665, LOC112174313, LOC112184736, LOC112186046, LOC112186168, LOC112187363, LOC112188192, LOC112188804, LOC112191818, LOC112197145, LOC112197147, RchiOBHm_Chr2g0116561

These steps make up the pathway: Leucine biosynthesis
Plant Reactome R-RCH-1119540; GO: L-leucine biosynthetic process (GO:0009098)

Part of: Amino acid biosynthesis